Hydrogen sulfide biosynthesis in Fusarium sarcochroum

Class: Sulfur metabolism. Proteins placed by automatic annotation (unreviewed entries).

Sub-pathway: sulfite from sulfate
Step 1 of 3: sulfate adenylyltransferase (EC 2.7.7.4); adenylyl-sulfate kinase (EC 2.7.1.25). Genes: MET3 (FSARC_6243, A0A8H4TXM2)
  sulfate + ATP + H(+) = adenosine 5'-phosphosulfate + diphosphate [RHEA:18133]
  adenosine 5'-phosphosulfate + ATP = 3'-phosphoadenylyl sulfate + ADP + H(+) [RHEA:24152]
Step 2 of 3: adenylyl-sulfate kinase (EC 2.7.1.25). Genes: FSARC_3594 (A0A8H4U3S6)
  adenosine 5'-phosphosulfate + ATP = 3'-phosphoadenylyl sulfate + ADP + H(+) [RHEA:24152]
